Organism: Cucumis sativus
Source: MapMan bin assignment (MapMan store resource 536)

Genes assigned to this bin (2):
- csav3_1g030090
- csav3_4g034140

MapMan bin: Coenzyme metabolism > tetrapyrrole biosynthesis > heme biosynthesis and modification > heme oxygenase
Identifier: 7.12.5.2
Parent bin: Coenzyme metabolism > tetrapyrrole biosynthesis > heme biosynthesis and modification
